# Acarbose and validamycin biosynthesis - Dehalobacter restrictus
KEGG pathway drs00525
Organism: Dehalobacter restrictus (Prokaryotes > Bacteria > Clostridia > Dehalobacter)
Projected from a reference pathway through KEGG orthologs, so not all of it need apply to this organism.
Class: Metabolism > Biosynthesis of other secondary metabolites

Reactions:
  D-Glucose 1-phosphate => dTDP-glucose. dTTP + D-Glucose 1-phosphate <=> Diphosphate + dTDP-glucose (R02328, EC 2.7.7.24). Catalysed by glucose-1-phosphate thymidylyltransferase: DEHRE_11700.
  dTDP-glucose => dTDP-4-oxo-6-deoxy-D-glucose. dTDP-glucose <=> dTDP-4-oxo-6-deoxy-D-glucose + H2O (R06513, EC 4.2.1.46). Catalysed by dTDP-glucose 4,6-dehydratase: DEHRE_11695.
